Organism: Sorangium cellulosum So ce56. Proteins placed by automatic annotation (unreviewed entries).

Sub-pathway: 5-phospho-alpha-D-ribose 1-diphosphate from D-ribose 5-phosphate (route I)
Step 1 of 1: ribose-phosphate diphosphokinase (EC 2.7.6.1). Genes: prsA2 (sce6934, A9GXJ5)
  D-ribose 5-phosphate + ATP = 5-phospho-alpha-D-ribose 1-diphosphate + AMP + H(+) [RHEA:15609]

Pathway: 5-phospho-alpha-D-ribose 1-diphosphate biosynthesis (metabolic intermediate biosynthesis) in Sorangium cellulosum So ce56.
